Organism: Pelagerythrobacter aerophilus. Proteins placed by automatic annotation (unreviewed entries).

Sub-pathway: 7,8-diaminononanoate from 8-amino-7-oxononanoate (SAM route)
Step 1 of 1: adenosylmethionine--8-amino-7-oxononanoate transaminase (EC 2.6.1.62). Genes: bioA (D2V04_10955, A0A418NFT6)
  (8S)-8-amino-7-oxononanoate + S-adenosyl-L-methionine = S-adenosyl-4-methylsulfanyl-2-oxobutanoate + (7R,8S)-7,8-diammoniononanoate [RHEA:16861]

Sub-pathway: biotin from 7,8-diaminononanoate
Step 1 of 2: dethiobiotin synthase (EC 6.3.3.3). Genes: bioD (D2V04_10960, A0A418NEE4)
  (7R,8S)-7,8-diammoniononanoate + CO2 + ATP = (4R,5S)-dethiobiotin + ADP + phosphate + 3 H(+) [RHEA:15805]
  (7R,8S)-8-amino-7-(carboxyamino)nonanoate + ATP = (4R,5S)-dethiobiotin + ADP + phosphate + H(+) [RHEA:63684]
Step 2 of 2: biotin synthase (EC 2.8.1.6). Genes: bioB (D2V04_06600, A0A418NKE7)
  (4R,5S)-dethiobiotin + (sulfur carrier)-SH + 2 reduced [2Fe-2S]-[ferredoxin] + 2 S-adenosyl-L-methionine = (sulfur carrier)-H + biotin + 2 5'-deoxyadenosine + 2 L-methionine + 2 oxidized [2Fe-2S]-[ferredoxin] [RHEA:22060]

Pathway: biotin biosynthesis (cofactor biosynthesis) in Pelagerythrobacter aerophilus.
